# Two-component system - Ornithinimicrobium pratense
KEGG pathway serw02020
Organism: Ornithinimicrobium pratense (Prokaryotes > Bacteria > Actinomycetota > Ornithinimicrobium)
The steps and any description are KEGG's general ones. This genome's genes are matched to them by orthology.
Class: Environmental Information Processing > Signal transduction

Interactions and regulation (reference wiring, genes placed by orthology)
* Key: -> activation, -| inhibition, => induced expression, =| repressed expression, --- binding, -+- dissociation, ..> indirect effect, -/- lost interaction, ... state change.
* FY030_00500 [narL] => FY030_15160 [narG]; narH; narJ; narI
* Orthophosphate is linked to FY030_13240 [senX3] (relation type not given)
* FY030_13240 [senX3] -> FY030_13245 [regX3] (phosphorylation)
* FY030_13245 [regX3] => pstS; FY030_13240 [senX3]
* CO is linked to FY030_12360 [devS] (relation type not given)
* FY030_12360 [devS] -> FY030_12375 [devR] (phosphorylation)
* Nitric oxide is linked to FY030_12360 [devS] (relation type not given)
* FY030_04145 [mtrB] -> FY030_04140 [mtrA] (phosphorylation)
* FY030_04140 [mtrA] => dnaA
* FY030_05315 [vanSAc] -> FY030_05310 [vanRAc] (phosphorylation)
* FY030_05310 [vanRAc] => FY030_05305 [vanY]/FY030_13955 [vanY]/FY030_13960 [vanY]

Genes
* FY030_00815: response regulator [K07657]
* FY030_13240: two-component sensor histidine kinase [K07768; EC 2.7.13.3]
* FY030_13245: response regulator transcription factor [K07776]
* pstS (FY030_01285): phosphate ABC transporter substrate-binding protein PstS [K02040]
* FY030_05160: tripartite tricarboxylate transporter permease [K07793]
* FY030_05155: tripartite tricarboxylate transporter TctB family protein [K07794]
* FY030_08430: heme
* FY030_11160: trypsin-like serine protease [K08372; EC 3.4.21.-]
* FY030_12590: PDZ domain-containing protein [K08372; EC 3.4.21.-]
* FY030_04145: HAMP domain-containing protein [K07654; EC 2.7.13.3]
* FY030_04140: response regulator transcription factor [K07670]
* dnaA (FY030_00005): chromosomal replication initiator protein DnaA [K02313]
* FY030_05315: HAMP domain-containing histidine kinase [K18351; EC 2.7.13.3]
* FY030_05310: response regulator transcription factor [K18352]
* FY030_05305: M15 family metallopeptidase [K07260; EC 3.4.17.14]
* FY030_13955: M15 family metallopeptidase [K07260; EC 3.4.17.14]
* FY030_13960: M15 family metallopeptidase [K07260; EC 3.4.17.14]
* FY030_10170: NAD-dependent malic enzyme [K00027; EC 1.1.1.38]
* FY030_05800: 2-hydroxycarboxylate transporter [K11616]
* FY030_15240: OFA family MFS transporter [K08177]
* FY030_00500: response regulator transcription factor [K07684]
* FY030_15160: nitrate reductase subunit alpha [K00370; EC 1.7.5.1, 1.7.99.-]
* narH (FY030_15155): nitrate reductase subunit beta [K00371; EC 1.7.5.1, 1.7.99.-]
* narI (FY030_15145): respiratory nitrate reductase subunit gamma [K00374; EC 1.7.5.1, 1.7.99.-]
* narJ (FY030_15150): nitrate reductase molybdenum cofactor assembly chaperone [K00373]
* FY030_12360: sensor histidine kinase [K07682; EC 2.7.13.3]
* FY030_12375: response regulator transcription factor [K07695]
* FY030_00655: hypothetical protein [K02651]
* FY030_00640: CpaF family protein [K02283; EC 7.4.2.8]
* FY030_00645: type II secretion system protein [K12510]
* FY030_01605: hypothetical protein [K12510]
* FY030_00650: type II secretion system F family protein [K12511]
* FY030_01610: hypothetical protein [K12511]
* glnA (FY030_05320): type I glutamate--ammonia ligase [K01915; EC 6.3.1.2]
* FY030_09035: glutamine synthetase [K01915; EC 6.3.1.2]
* FY030_04525: short-chain fatty acid transporter [K02106]
* FY030_02615: acetyl-CoA C-acetyltransferase [K00626; EC 2.3.1.9]
* FY030_03100: acetyl-CoA C-acetyltransferase [K00626; EC 2.3.1.9]
* FY030_12130: acetyl-CoA C-acetyltransferase [K00626; EC 2.3.1.9]
* FY030_14380: C4-dicarboxylate ABC transporter substrate-binding protein [K11688]
* FY030_14375: TRAP transporter small permease [K11689]
* FY030_14370: TRAP transporter large permease [K11690]
* FY030_01575: Crp/Fnr family transcriptional regulator [K10914]
* glsA (FY030_07945): glutaminase [K01425; EC 3.5.1.2]
* FY030_12300: low molecular weight phosphotyrosine protein phosphatase [K25307; EC 3.1.3.48]
* FY030_14590: low molecular weight phosphatase family protein [K25307; EC 3.1.3.48]
* FY030_06235: UDP-N-acetylglucosamine 2-epimerase (non-hydrolyzing) [K01791; EC 5.1.3.14]
* FY030_14545: UDP-N-acetylglucosamine 2-epimerase (non-hydrolyzing) [K01791; EC 5.1.3.14]
* wecC (FY030_14600): UDP-N-acetyl-D-mannosamine dehydrogenase [K02472; EC 1.1.1.336]
